adenosine ribonucleotides de novo biosynthesis

Organism: Brassica rapa FPsc
Source: Brapa_FPscCyc table of 20180702 (computationally predicted pathway/genome database)

Steps:
1. L-aspartate + IMP + GTP => adenylosuccinate + phosphate + GDP + 2 H+ (EC 6.3.4.4; ADENYLOSUCCINATE-SYNTHASE-RXN)
   enzyme: adenylosuccinate synthetase, encoded by Brara.D00277, Brara.G01746, Brara.I03980
2. adenylosuccinate => AMP + fumarate (EC 4.3.2.2; AMPSYN-RXN)
   enzyme: adenylosuccinate lyase, encoded by Brara.A00944, Brara.H00954, Brara.K00443
3. ATP [in] + H2O [in] + 3 H+ [in] <=> ADP [in] + phosphate [in] + 4 H+ [out] (EC 7.1.2.2; ATPSYN-RXN; location: inner membrane (sensu Gram-negative Bacteria))
   enzyme: ATP synthase, encoded by Brara.A00403, Brara.A01381, Brara.A01590, Brara.A03933, Brara.B00296, Brara.B00297, Brara.B00495, Brara.B02345, Brara.B02655, Brara.B02749, Brara.C00371, Brara.C00372, Brara.C00565, Brara.C01677, Brara.C02612, Brara.C02661, Brara.C02735, Brara.C02800, Brara.C02949, Brara.C03821, Brara.D00224, Brara.D02002, Brara.E01088, Brara.E01622, Brara.E03652, Brara.G01029, Brara.G01815, Brara.G02105, Brara.G03614, Brara.G03621, Brara.H00204, Brara.H01192, Brara.H01219, Brara.H02527, Brara.I00172, Brara.I01346, Brara.I02209, Brara.I02384, Brara.I02501, Brara.I02559, Brara.I02797, Brara.I04048, Brara.J02092, Brara.J02405, Brara.J02406, Brara.K00171, Brara.K00712, Brara.K00957, Brara.K01441
4. ATP + AMP <=> 2 ADP (EC 2.7.4.3; ADENYL-KIN-RXN)
   enzyme: adenylate kinase, encoded by Brara.C01043, Brara.C01870, Brara.C02542, Brara.C02924, Brara.D02262, Brara.E00639, Brara.F02227, Brara.F03049, Brara.H00664, Brara.I00360, Brara.I00738, Brara.J01396

Genes (67): Brara.D00277, Brara.G01746, Brara.I03980, Brara.A00944, Brara.H00954, Brara.K00443, Brara.A00403, Brara.A01381, Brara.A01590, Brara.A03933, Brara.B00296, Brara.B00297, Brara.B00495, Brara.B02345, Brara.B02655, Brara.B02749, Brara.C00371, Brara.C00372, Brara.C00565, Brara.C01677, Brara.C02612, Brara.C02661, Brara.C02735, Brara.C02800, Brara.C02949, Brara.C03821, Brara.D00224, Brara.D02002, Brara.E01088, Brara.E01622, Brara.E03652, Brara.G01029, Brara.G01815, Brara.G02105, Brara.G03614, Brara.G03621, Brara.H00204, Brara.H01192, Brara.H01219, Brara.H02527, Brara.I00172, Brara.I01346, Brara.I02209, Brara.I02384, Brara.I02501, Brara.I02559, Brara.I02797, Brara.I04048, Brara.J02092, Brara.J02405, Brara.J02406, Brara.K00171, Brara.K00712, Brara.K00957, Brara.K01441, Brara.C01043, Brara.C01870, Brara.C02542, Brara.C02924, Brara.D02262, Brara.E00639, Brara.F02227, Brara.F03049, Brara.H00664, Brara.I00360, Brara.I00738, Brara.J01396

Identifier: PWY-7219
Pathway class: Purine Riboucleotide De Novo Biosynthesis
Part of: superpathway of purine nucleotides de novo biosynthesis I; superpathway of adenosine nucleotides de novo biosynthesis I
Linked pathways: IMP -> Inosine-5'-phosphate Biosynthesis; L-aspartate -> L-aspartate biosynthesis; ADP -> ATP biosynthesis -> adenosine deoxyribonucleotides de novo biosynthesis
Evidence in the reference record: experimental

Summary (from the reference record of this pathway):
The first purine nucleotide that is synthesized de novo is IMP (IMP). IMP is converted to adenylo-succinate by the enzyme adenylosuccinate synthetase, and the later is converted to the first adenosine nucleotide, AMP (AMP), by the action of adenylosuccinate lyase. AMP is phosphorylated to ADP and subsequently to ATP. The first reaction is catalyzed by adenylate kinase. Reactions that convert ADP to ATP are numerous and found in multiple pathways, including fueling pathways such as anaerobic respiration, TCA-cycle based aerobic respiration, fermentation, and glycolysis. However, a major source for this conversion is the ATP synthase complex, which is membrane bound and utilizes the proton gradient across membranes to phosphorylate ADP. This is the reaction depicted in this pathway. ADP can also be converted to the deoxy form. In bacterial systems genetic studies indicate that the majority of de novo purine biosynthetic genes are unlinked but may act as a single unit of regulation controlled by the `purR' repressor protein [PMID 2404765].
